L-histidine degradation into L-glutamate in Eudyptes sclateri

Class: Amino-acid degradation. Proteins placed by automatic annotation (unreviewed entries).

Sub-pathway: N-formimidoyl-L-glutamate from L-histidine
Step 3 of 3: imidazolonepropionase (EC 3.5.2.7). Genes: AMDHD1 (FQV14_0006686, A0A8J4JMV0)
  4-imidazolone-5-propanoate + H2O = N-formimidoyl-L-glutamate [RHEA:23660]

Not placed at a step:
Other members. Genes: FTCD (FQV14_0011532, A0A8J4JA74)
